Organism: Flavobacterium frigoris. Proteins placed by automatic annotation (unreviewed entries).

Sub-pathway: acetyl-CoA from acetate
Step 1 of 2: acetate kinase (EC 2.7.2.1). Genes: ackA (SAMN05444355_108147, A0A1H9MLZ6)
  acetate + ATP = acetyl phosphate + ADP [RHEA:11352]
Step 2 of 2: phosphate acetyltransferase (EC 2.3.1.8). Genes: SAMN05444355_108148 (A0A1H9MMS8)
  acetyl-CoA + phosphate = acetyl phosphate + CoA [RHEA:19521]

Pathway: acetyl-CoA biosynthesis (metabolic intermediate biosynthesis) in Flavobacterium frigoris.
